# Aminobenzoate degradation - Agromyces larvae
KEGG pathway alav00627
Organism: Agromyces larvae (Prokaryotes > Bacteria > Actinomycetota > Agromyces)
The steps and any description are KEGG's general ones. This genome's genes are matched to them by orthology.
Class: Metabolism > Xenobiotics biodegradation and metabolism

[Reactions]
* Benzoyl phosphate => Benzoate. Benzoyl phosphate + H2O <=> Benzoate + Orthophosphate (R01421, EC 3.6.1.7). Catalysed by acylphosphatase: MTO99_17420, MTO99_17435.
* Phenol => Catechol. Phenol + Oxygen + NADPH + H+ <=> Catechol + NADP+ + H2O (R00815, EC 1.14.13.7). Catalysed by phenol 2-monooxygenase (NADPH): MTO99_18300.
* Benzamide => Benzoate. Benzamide + H2O <=> Benzoate + Ammonia (R05590, EC 3.5.1.4). Catalysed by amidase: MTO99_01905.
